# Glycolysis / Gluconeogenesis - Falco cherrug (Saker falcon)
KEGG pathway fch00010
Organism: Falco cherrug (Saker falcon) (Eukaryotes > Animals > Birds > Falconiformes)
Projected from a reference pathway through KEGG orthologs, so not all of it need apply to this organism.
Class: Metabolism > Carbohydrate metabolism

[Glycolysis (Embden-Meyerhof pathway), glucose => pyruvate (module M00001, complete in this genome)]
(1) alpha-D-Glucose => alpha-D-Glucose 6-phosphate. ATP + alpha-D-Glucose <=> ADP + alpha-D-Glucose 6-phosphate (R01786, EC 2.7.1.1, 2.7.1.2). Catalysed by hexokinase: HK2 (102056548), HK1 (102055063), HK3 (102055764), HKDC1 (102055236); glucokinase: GCK (102058018). Alternatively: alpha-D-Glucose + ADP <=> alpha-D-Glucose 6-phosphate + AMP (R09085, EC 2.7.1.147). Catalysed by ADP-dependent glucokinase: ADPGK (102052366).
(2) alpha-D-Glucose 6-phosphate <=> D-Fructose 6-phosphate (R13199, EC 5.3.1.9). Catalysed by glucose-6-phosphate isomerase: GPI (102057024).
(3) D-Fructose 6-phosphate => D-Fructose 1,6-bisphosphate. ATP + D-Fructose 6-phosphate <=> ADP + D-Fructose 1,6-bisphosphate (R00756, EC 2.7.1.11). Catalysed by 6-phosphofructokinase 1: PFKM (102059569), PFKL (102059075), PFKP (102059299).
(4) D-Fructose 1,6-bisphosphate <=> Glycerone phosphate + D-Glyceraldehyde 3-phosphate (R01068, EC 4.1.2.13). Catalysed by fructose-bisphosphate aldolase, class I: ALDOB (102050331), 102049098, ALDOC (102051142).
(5) Glycerone phosphate <=> D-Glyceraldehyde 3-phosphate. D-Glyceraldehyde 3-phosphate <=> Glycerone phosphate (R01015, EC 5.3.1.1). Catalysed by triosephosphate isomerase (TIM): TPI1 (102049804).
(6) D-Glyceraldehyde 3-phosphate <=> 3-Phospho-D-glyceroyl phosphate. D-Glyceraldehyde 3-phosphate + Orthophosphate + NAD+ <=> 3-Phospho-D-glyceroyl phosphate + NADH + H+ (R01061, EC 1.2.1.12). Catalysed by glyceraldehyde 3-phosphate dehydrogenase (phosphorylating): GAPDH (102057505).
(7) 3-Phospho-D-glyceroyl phosphate <=> 3-Phospho-D-glycerate. ATP + 3-Phospho-D-glycerate <=> ADP + 3-Phospho-D-glyceroyl phosphate (R01512, EC 2.7.2.3). Catalysed by phosphoglycerate kinase: PGK1 (102057279).
(8) 3-Phospho-D-glycerate <=> 2-Phospho-D-glycerate. 2-Phospho-D-glycerate <=> 3-Phospho-D-glycerate (R01518, EC 5.4.2.11). Catalysed by 2,3-bisphosphoglycerate-dependent phosphoglycerate mutase: PGAM1 (102056760); bisphosphoglycerate/phosphoglycerate mutase: BPGM (102046661).
(9) 2-Phospho-D-glycerate <=> Phosphoenolpyruvate. 2-Phospho-D-glycerate <=> Phosphoenolpyruvate + H2O (R00658, EC 4.2.1.11). Catalysed by enolase 1/2/3: ENO1 (102049056), ENO2 (102049513), 102053975; enolase 4: ENO4 (102051209).
(10) Phosphoenolpyruvate => Pyruvate. ATP + Pyruvate <=> ADP + Phosphoenolpyruvate (R00200, EC 2.7.1.40). Catalysed by pyruvate kinase: PKM (102058717).

[Gluconeogenesis, oxaloacetate => fructose-6P (module M00003, complete in this genome)]
(1) Oxaloacetate => Phosphoenolpyruvate. GTP + Oxaloacetate <=> GDP + Phosphoenolpyruvate + CO2 (R00431, EC 4.1.1.32). Catalysed by phosphoenolpyruvate carboxykinase (GTP): PCK1 (102052060). Alternatively: ITP + Oxaloacetate <=> IDP + Phosphoenolpyruvate + CO2 (R00726, EC 4.1.1.32). Catalysed by phosphoenolpyruvate carboxykinase (GTP): PCK1.
(2) Phosphoenolpyruvate <=> 2-Phospho-D-glycerate. Reaction R00658 (ENO1, ENO2, 102053975, ENO4), as in step 9 of module M00001.
(3) 2-Phospho-D-glycerate <=> 3-Phospho-D-glycerate. Reaction R01518 (PGAM1, BPGM), as in step 8 of module M00001.
(4) 3-Phospho-D-glycerate <=> 3-Phospho-D-glyceroyl phosphate. Reaction R01512 (PGK1), as in step 7 of module M00001.
(5) 3-Phospho-D-glyceroyl phosphate <=> D-Glyceraldehyde 3-phosphate. Reaction R01061 (GAPDH), as in step 6 of module M00001.
(6) D-Glyceraldehyde 3-phosphate <=> Glycerone phosphate. Reaction R01015 (TPI1), as in step 5 of module M00001.
(7) Glycerone phosphate + D-Glyceraldehyde 3-phosphate <=> D-Fructose 1,6-bisphosphate. Reaction R01068 (ALDOB, 102049098, ALDOC), as in step 4 of module M00001.
(8) D-Fructose 1,6-bisphosphate => D-Fructose 6-phosphate. D-Fructose 1,6-bisphosphate + H2O <=> D-Fructose 6-phosphate + Orthophosphate (R00762, EC 3.1.3.11). Catalysed by fructose-1,6-bisphosphatase I: 102056498, 102053764.

[Pyruvate oxidation, pyruvate => acetyl-CoA (module M00307, complete in this genome)]
(1) Pyruvate + Thiamin diphosphate => 2-(alpha-Hydroxyethyl)thiamine diphosphate. Pyruvate + Thiamin diphosphate <=> 2-(alpha-Hydroxyethyl)thiamine diphosphate + CO2 (R00014, EC 1.2.4.1). Catalysed by pyruvate dehydrogenase E1 component subunit alpha: PDHA1 (102052449); pyruvate dehydrogenase E1 component subunit beta: PDHB (102047939).
(2) 2-(alpha-Hydroxyethyl)thiamine diphosphate + Enzyme N6-(lipoyl)lysine <=> [Dihydrolipoyllysine-residue acetyltransferase] S-acetyldihydrolipoyllysine + Thiamin diphosphate (R03270, EC 1.2.4.1). Catalysed by pyruvate dehydrogenase E1 component subunit alpha: PDHA1; pyruvate dehydrogenase E1 component subunit beta: PDHB.
(3) [Dihydrolipoyllysine-residue acetyltransferase] S-acetyldihydrolipoyllysine <=> Acetyl-CoA + Enzyme N6-(dihydrolipoyl)lysine. Acetyl-CoA + Enzyme N6-(dihydrolipoyl)lysine <=> CoA + [Dihydrolipoyllysine-residue acetyltransferase] S-acetyldihydrolipoyllysine (R02569, EC 2.3.1.12). Catalysed by pyruvate dehydrogenase E2 component (dihydrolipoyllysine-residue acetyltransferase): DLAT (102045970).
Alternative to steps 1-3: Pyruvate => Acetyl-CoA. Pyruvate + CoA + NAD+ <=> Acetyl-CoA + CO2 + NADH + H+ (R00209, EC 1.2.1.104). Catalysed by pyruvate dehydrogenase E1 component subunit alpha: PDHA1; pyruvate dehydrogenase E1 component subunit beta: PDHB; dihydrolipoyl dehydrogenase: DLD (102054124); pyruvate dehydrogenase E2 component (dihydrolipoyllysine-residue acetyltransferase): DLAT.
(4) Enzyme N6-(dihydrolipoyl)lysine <=> Enzyme N6-(lipoyl)lysine. Enzyme N6-(dihydrolipoyl)lysine + NAD+ <=> Enzyme N6-(lipoyl)lysine + NADH + H+ (R07618, EC 1.8.1.4). Catalysed by dihydrolipoyl dehydrogenase: DLD.

[Further reactions]
alpha-D-Glucose <=> beta-D-Glucose (R01602, EC 5.1.3.3). Catalysed by aldose 1-epimerase: GALM (102053106).
beta-D-Glucose => beta-D-Glucose 6-phosphate. ATP + beta-D-Glucose <=> ADP + beta-D-Glucose 6-phosphate (R01600, EC 2.7.1.1, 2.7.1.2). Catalysed by hexokinase: HK2, HK1, HK3, HKDC1; glucokinase: GCK.
beta-D-Glucose <=> beta-D-Glucose 6-phosphate. beta-D-Glucose + ADP <=> beta-D-Glucose 6-phosphate + AMP (R09086, EC 2.7.1.147). Catalysed by ADP-dependent glucokinase: ADPGK.
alpha-D-Glucose 6-phosphate => alpha-D-Glucose. alpha-D-Glucose 6-phosphate + H2O <=> alpha-D-Glucose + Orthophosphate (R01788, EC 3.1.3.9). Catalysed by glucose-6-phosphatase: G6PC1 (102052041), G6PC3 (102056383), G6PC2 (102052276).
alpha-D-Glucose 6-phosphate <=> beta-D-Glucose 6-phosphate (R02739, EC 5.3.1.9). Catalysed by glucose-6-phosphate isomerase: GPI.
alpha-D-Glucose 6-phosphate <=> beta-D-Fructose 6-phosphate (R02740, EC 5.3.1.9). Catalysed by glucose-6-phosphate isomerase: GPI.
3-Phospho-D-glyceroyl phosphate <=> 2,3-Bisphospho-D-glycerate (R01662, EC 5.4.2.4). Catalysed by bisphosphoglycerate/phosphoglycerate mutase: BPGM.
2,3-Bisphospho-D-glycerate <=> 3-Phospho-D-glycerate. 2,3-Bisphospho-D-glycerate + Protein histidine <=> 3-Phospho-D-glycerate + Protein N(tau)-phospho-L-histidine (R01516, EC 5.4.2.11). Catalysed by bisphosphoglycerate/phosphoglycerate mutase: BPGM.
2,3-Bisphospho-D-glycerate => 2-Phospho-D-glycerate. 2,3-Bisphospho-D-glycerate + H2O <=> 2-Phospho-D-glycerate + Orthophosphate (R09532, EC 3.1.3.80). Catalysed by multiple inositol-polyphosphate phosphatase / 2,3-bisphosphoglycerate 3-phosphatase: MINPP1 (102050541).
Acetate => Acetyl-CoA. ATP + Acetate + CoA <=> AMP + Diphosphate + Acetyl-CoA (R00235, EC 6.2.1.1). Catalysed by acetyl-CoA synthetase: 102046722, ACSS2 (102049547), ACSS1 (102045935).
Acetaldehyde <=> Acetate. Acetaldehyde + NAD+ + H2O <=> Acetate + NADH + H+ (R00710, EC 1.2.1.3). Catalysed by aldehyde dehydrogenase (NAD+): ALDH2 (102047224), 102054398; aldehyde dehydrogenase family 9 member A1: ALDH9A1 (102058365); aldehyde dehydrogenase family 7 member A1: ALDH7A1 (102052577).
Acetaldehyde <=> Acetate. Acetaldehyde + NADP+ + H2O <=> Acetate + NADPH + H+ (R00711, EC 1.2.1.5). Catalysed by aldehyde dehydrogenase (NAD(P)+): 102058835, 102058662, 114015629.
(S)-Lactate <=> Pyruvate. (S)-Lactate + NAD+ <=> Pyruvate + NADH + H+ (R00703, EC 1.1.1.27). Catalysed by L-lactate dehydrogenase: LDHB (102051293), 102056956.
Ethanol <=> Acetaldehyde. Ethanol + NADP+ <=> Acetaldehyde + NADPH + H+ (R00746, EC 1.1.1.2). Catalysed by alcohol dehydrogenase (NADP+): AKR1A1 (102058485).
Ethanol <=> Acetaldehyde. Ethanol + NAD+ <=> Acetaldehyde + NADH + H+ (R00754, EC 1.1.1.1). Catalysed by S-(hydroxymethyl)glutathione dehydrogenase / alcohol dehydrogenase: 102055955; alcohol dehydrogenase 1/7: 102053771.
D-Glucose 1-phosphate <=> alpha-D-Glucose 6-phosphate (R00959, EC 5.4.2.2). Catalysed by phosphoglucomutase: PGM1 (102048140); phosphoglucomutase / phosphopentomutase: PGM2 (102055183).

[Other genes on the map]
PDHX (102059751): pyruvate dehydrogenase protein X component, mitochondrial [K13997]

[Modules complete in this genome]
Glycolysis, core module involving three-carbon compounds (M00002)
Gluconeogenesis, oxaloacetate => fructose-6P (M00003)
Glycolysis (Embden-Meyerhof pathway), glucose => pyruvate (M00001)
Pyruvate oxidation, pyruvate => acetyl-CoA (M00307)
